A KEGG organism pathway
Organism: Trichodesmium erythraeum (Prokaryotes > Bacteria > Cyanobacteriota > Trichodesmium)
Projected from a reference pathway through KEGG orthologs, so not all of it need apply to this organism.

Reactions:
- gamma-L-Glutamyl-L-cysteine => Glutathione. ATP + gamma-L-Glutamyl-L-cysteine + Glycine <=> ADP + Orthophosphate + Glutathione (R00497, EC 6.3.2.3). Catalysed by glutathione synthase: Tery_4206.
- 5-Oxoproline => L-Glutamate. ATP + 5-Oxoproline + 2 H2O <=> ADP + Orthophosphate + L-Glutamate (R00251, EC 3.5.2.9). Catalysed by 5-oxoprolinase (ATP-hydrolysing): Tery_1019.
- NADPH + Glutathione disulfide => NADP+ + Glutathione. 2 Glutathione + NADP+ <=> Glutathione disulfide + NADPH + H+ (R00115, EC 1.8.1.7). Catalysed by glutathione reductase (NADPH): Tery_4747.
- Glutathione => Cys-Gly + L-Glutamate. Glutathione + H2O <=> Cys-Gly + L-Glutamate (R00494, EC 3.4.19.13). Catalysed by gamma-glutamyltranspeptidase / glutathione hydrolase: Tery_0909, Tery_2633.
- Cys-Gly => Glycine + L-Cysteine. Cys-Gly + H2O <=> L-Cysteine + Glycine (R00899, EC 3.4.11.1, 3.4.11.2). Catalysed by leucyl aminopeptidase: Tery_0069; aminopeptidase N: Tery_0295.
- Glutathione + L-Amino acid => (5-L-Glutamyl)-L-amino acid + Cys-Gly. Glutathione + L-Amino acid <=> Cys-Gly + (5-L-Glutamyl)-L-amino acid (R01262, EC 2.3.2.2). Catalysed by gamma-glutamyltranspeptidase / glutathione hydrolase: Tery_0909, Tery_2633.
- RX + Glutathione => R-S-Glutathione. RX + Glutathione <=> Halide + R-S-Glutathione (R03522, EC 2.5.1.18). Catalysed by glutathione S-transferase: Tery_0356.
- R-S-Glutathione => R-S-Cysteinylglycine + L-Glutamate. R-S-Glutathione + H2O <=> R-S-Cysteinylglycine + L-Glutamate (R03916, EC 2.3.2.2). Catalysed by gamma-glutamyltranspeptidase / glutathione hydrolase: Tery_0909, Tery_2633.
- R-S-Cysteinylglycine => S-Substituted L-cysteine + Glycine. R-S-Cysteinylglycine + H2O <=> S-Substituted L-cysteine + Glycine (R04951, EC 3.4.11.1, 3.4.11.2). Catalysed by leucyl aminopeptidase: Tery_0069; aminopeptidase N: Tery_0295.
- NADP+ => NADPH. Isocitrate + NADP+ <=> 2-Oxoglutarate + CO2 + NADPH + H+ (R00267, EC 1.1.1.42). Catalysed by isocitrate dehydrogenase: Tery_0071.
- NADP+ => NADPH. 6-Phospho-D-gluconate + NADP+ <=> D-Ribulose 5-phosphate + CO2 + NADPH + H+ (R01528, EC 1.1.1.44). Catalysed by 6-phosphogluconate dehydrogenase: Tery_1834.
- NADP+ => NADPH. beta-D-Glucose 6-phosphate + NADP+ <=> D-Glucono-1,5-lactone 6-phosphate + NADPH + H+ (R02736, EC 1.1.1.363, 1.1.1.49). Catalysed by glucose-6-phosphate 1-dehydrogenase: Tery_0684.
- Putrescine => Spermidine. S-Adenosylmethioninamine + Putrescine <=> 5'-Methylthioadenosine + Spermidine (R01920, EC 2.5.1.16). Catalysed by spermidine synthase: Tery_0886, Tery_0248.
- Cadaverine => Aminopropylcadaverine. S-Adenosylmethioninamine + Cadaverine <=> 5'-Methylthioadenosine + Aminopropylcadaverine (R08359, EC 2.5.1.16). Catalysed by spermidine synthase: Tery_0886, Tery_0248.

Name of this pathway: Glutathione metabolism - Trichodesmium erythraeum
KEGG pathway ter00480
Class: Metabolism > Metabolism of other amino acids
